A KEGG organism pathway
Organism: Sulfobacillus thermotolerans (Prokaryotes > Bacteria > Clostridia > Sulfobacillus)
Derived from the reference map by orthology, which does not show that the pathway is active here.

Reactions
L-Aspartate => 4-Phospho-L-aspartate. ATP + L-Aspartate <=> ADP + 4-Phospho-L-aspartate (R00480, EC 2.7.2.4). Catalysed by aspartate kinase: BXT84_01660, BXT84_06985.
Sulfate => Adenylyl sulfate. ATP + Sulfate <=> Diphosphate + Adenylyl sulfate (R00529, EC 2.7.7.4). Catalysed by sulfate adenylyltransferase: BXT84_07895.
Pyruvate + L-Aspartate 4-semialdehyde => (2S,4S)-4-Hydroxy-2,3,4,5-tetrahydrodipicolinate. L-Aspartate 4-semialdehyde + Pyruvate <=> (2S,4S)-4-Hydroxy-2,3,4,5-tetrahydrodipicolinate + H2O (R10147, EC 4.3.3.7). Catalysed by 4-hydroxy-tetrahydrodipicolinate synthase: BXT84_04565, BXT84_06990, BXT84_13340.
(2S,4S)-4-Hydroxy-2,3,4,5-tetrahydrodipicolinate => 2,3,4,5-Tetrahydrodipicolinate. 2,3,4,5-Tetrahydrodipicolinate + NAD+ + H2O <=> (2S,4S)-4-Hydroxy-2,3,4,5-tetrahydrodipicolinate + NADH + H+ (R04198, EC 1.17.1.8). Catalysed by 4-hydroxy-tetrahydrodipicolinate reductase: BXT84_05400.
(2S,4S)-4-Hydroxy-2,3,4,5-tetrahydrodipicolinate => 2,3,4,5-Tetrahydrodipicolinate. 2,3,4,5-Tetrahydrodipicolinate + NADP+ + H2O <=> (2S,4S)-4-Hydroxy-2,3,4,5-tetrahydrodipicolinate + NADPH + H+ (R04199, EC 1.17.1.8). Catalysed by 4-hydroxy-tetrahydrodipicolinate reductase: BXT84_05400.

Other genes on the map
BXT84_06980: aspartate-semialdehyde dehydrogenase [K00133; EC 1.2.1.11]

This pathway is Monobactam biosynthesis - Sulfobacillus thermotolerans.
KEGG pathway sthr00261
Class: Metabolism > Biosynthesis of other secondary metabolites
